Organism: Botrytis paeoniae. Proteins placed by automatic annotation (unreviewed entries).

Sub-pathway: L-glutamate 5-semialdehyde from L-glutamate
Step 2 of 2: glutamate-5-semialdehyde dehydrogenase (EC 1.2.1.41). Genes: BPAE_0263g00050 (A0A4Z1F8C8)
  L-glutamate 5-semialdehyde + phosphate + NADP(+) = L-glutamyl 5-phosphate + NADPH + H(+) [RHEA:19541]

Sub-pathway: L-glutamate 5-semialdehyde from L-ornithine
Step 1 of 1: ornithine aminotransferase (EC 2.6.1.13). Genes: BPAE_0106g00360 (A0A4Z1FRQ2)
  a 2-oxocarboxylate + L-ornithine = L-glutamate 5-semialdehyde + an L-alpha-amino acid [RHEA:13877]

Sub-pathway: L-proline from L-glutamate 5-semialdehyde
Step 1 of 1: pyrroline-5-carboxylate reductase (EC 1.5.1.2). Genes: BPAE_0041g00370 (A0A4Z1FRZ5)
  L-proline + NADP(+) = (S)-1-pyrroline-5-carboxylate + NADPH + 2 H(+) [RHEA:14109]

Pathway: L-proline biosynthesis (amino-acid biosynthesis) in Botrytis paeoniae.
